# Vitamin B6 metabolism - Azoarcus olearius BH72
KEGG pathway azo00750
Organism: Azoarcus olearius BH72 (Prokaryotes > Bacteria > Betaproteobacteria > Azoarcus)
Genes are placed on KEGG's reference pathway by orthology. The organism may not use every step.
Class: Metabolism > Metabolism of cofactors and vitamins

Pyridoxal phosphate biosynthesis, erythrose-4P => pyridoxal-P (module M00124, partly present)
1. D-Erythrose 4-phosphate <=> 4-Phospho-D-erythronate. D-Erythrose 4-phosphate + NAD+ + H2O <=> 4-Phospho-D-erythronate + NADH + H+ (R01825, EC 1.2.1.72). Catalysed by D-erythrose 4-phosphate dehydrogenase: gapB (azo2418).
2. 4-Phospho-D-erythronate <=> 2-Oxo-3-hydroxy-4-phosphobutanoate. Reaction R04210. No gene is listed for this step.
3. 2-Oxo-3-hydroxy-4-phosphobutanoate <=> O-Phospho-4-hydroxy-L-threonine. O-Phospho-4-hydroxy-L-threonine + 2-Oxoglutarate <=> 2-Oxo-3-hydroxy-4-phosphobutanoate + L-Glutamate (R05085, EC 2.6.1.52). Catalysed by phosphoserine aminotransferase: serC (azo1067).
4. O-Phospho-4-hydroxy-L-threonine => 2-Amino-3-oxo-4-phosphonooxybutyrate. O-Phospho-4-hydroxy-L-threonine + NAD+ <=> 2-Amino-3-oxo-4-phosphonooxybutyrate + NADH + H+ (R05681, EC 1.1.1.262). Catalysed by 4-hydroxythreonine-4-phosphate dehydrogenase: pdxA (azo2885).
5. 2-Amino-3-oxo-4-phosphonooxybutyrate => 3-Amino-2-oxopropyl phosphate. 2-Amino-3-oxo-4-phosphonooxybutyrate <=> 3-Amino-2-oxopropyl phosphate + CO2 (R07406, EC 1.1.1.262). Catalysed by 4-hydroxythreonine-4-phosphate dehydrogenase: pdxA.
6. 3-Amino-2-oxopropyl phosphate => Pyridoxine phosphate. 3-Amino-2-oxopropyl phosphate + 1-Deoxy-D-xylulose 5-phosphate <=> Pyridoxine phosphate + Orthophosphate + 2 H2O (R05838, EC 2.6.99.2). Catalysed by pyridoxine 5-phosphate synthase: pdxJ (azo1645).
7. Pyridoxine phosphate => Pyridoxal phosphate. Reaction R00278. No gene is listed for this step.

Further reactions
O-Phospho-4-hydroxy-L-threonine => 4-Hydroxy-L-threonine. O-Phospho-4-hydroxy-L-threonine + H2O <=> 4-Hydroxy-L-threonine + Orthophosphate (R05086, EC 4.2.3.1). Catalysed by threonine synthase: thrC (azo2080).
